Oxidoreductases: acting on the CH-NH2 group of donors (EC 1.4) in the metabolic network bigg_iMM1415 of Mus musculus (Mouse)

- Glycine cleavage complex lipoamide mitochondrial (GCC2am): (R)-lipoamide + glycine <=> CO2 + S(8)-aminomethyldihydrolipoamide [mitochondrion]. Genes: Dld and Gcsh and Gldc and Amt. EC 1.4.4.2
- Glycine oxidase, perixosomal (GLYOp): glycine + O2 + H2O => glyoxylate + NH4(+) + H2O2 [peroxisome]. EC 1.4.3.19
- Monoamine oxidase (L-Normetanephrine) (MAOLNOR): (R)-normetanephrine + O2 + H2O => NH4(+) + 3-methoxy-4-hydroxyphenylglycolaldehyde + H2O2 [cytoplasm]. Genes: Maob or Maoa. EC 1.4.3.4
- N-Methylhistamine:oxygen oxidoreductase (deaminating) (MHISOR): N(tau)-methylhistamine + O2 + H2O => 1-methylimidazole-4-acetaldehyde + NH4(+) + H2O2 [cytoplasm]. Genes: Aoc2 or Aoc3 or Aoc1. EC 1.4.3.22
- N-Methylputrescine:oxygen oxidoreductase (deaminating) (NMPTRCOX): N-methylputrescine + O2 => 1-methylpyrrolinium + NH4(+) + H2O2 [cytoplasm]. Genes: Aoc2 or Aoc3 or Aoc1. EC 1.4.3.21
- Pyridoxine 5'-phosphate oxidase (PDX5POi): pyridoxal 5'-phosphate + H2O2 <=> pyridoxine 5'-phosphate + O2 [cytoplasm]. Genes: Pnpo. EC 1.4.3.5
- Phenethylamine oxidase (PEAMNO): 2-phenylethylamine + O2 + H2O => 2-phenylacetaldehyde + NH4(+) + H2O2 [cytoplasm]. Genes: Maob or Aoc2 or Maoa or Aoc1. EC 1.4.3.21, 1.4.3.4
- Putrescine:oxygen oxidoreductase (deaminating) (PTRCOX1): putrescine + O2 + H2O => 4-aminobutanal + NH4(+) + H2O2 [cytoplasm]. Genes: Aoc2 or Aoc3 or Aoc1. EC 1.4.3.21
- Pyridoxamine 5'-phosphate oxidase (PYAM5PO): pyridoxal 5'-phosphate + NH4(+) + H2O2 <=> pyridoxamine 5'-phosphate + O2 + H2O [cytoplasm]. Genes: Pnpo. EC 1.4.3.5
- Tryptamine:oxygen oxidoreductase(deaminating)(flavin-containing) (TRYPTAOX): O2 + tryptamine + H2O => indole-3-acetaldehyde + NH4(+) + H2O2 [cytoplasm]. Genes: Maob or Aoc2 or Maoa or Aoc1. EC 1.4.3.21, 1.4.3.4
- Tyramine:oxygen oxidoreductase(deaminating)(flavin-containing) (cytosol) (TYROXDAc): tyramine + O2 + H2O => (4-hydroxyphenyl)acetaldehyde + NH4(+) + H2O2 [cytoplasm]. Genes: Maob or Maoa. EC 1.4.3.21, 1.4.3.4
- D-proline oxidase, perixosomal (DPROOp): D-proline + O2 => H2O2 + 1-pyrroline-2-carboxylate [peroxisome]. Genes: Dao. EC 1.4.3.3
- 4-[(1R)-1-Hydroxy-2-(methylamino)ethyl]-1,2-benzenediol:oxygen oxidoreductase(deaminating)(flavin-containing) (41R1H2MAE12BOOX): (R)-adrenaline + O2 + H2O => (R)-3,4-dihydroxymandelaldehyde + methylamine + H2O2 [cytoplasm]. Genes: Maob or Maoa. EC 1.4.3.4
- Methylamine:oxygen oxidoreductase (deaminating) (copper-containing) (MAOX): methylamine + O2 + H2O => formaldehyde + NH4(+) + H2O2 [cytoplasm]. Genes: Aoc2 or Aoc3 or Aoc1. EC 1.4.3.21
- Glycine cleavage complex lipoylprotein mitochondrial (GCCam): CO2 + S Aminomethyldihydrolipoylprotein <=> glycine + Enzyme N6-(lipoyl)lysine [mitochondrion]. Genes: Dld and Gcsh and Gldc and Amt. EC 1.4.4.2
- L-lysine oxidase, peroxisomal (LYSOXp): L-lysine + O2 + H2O => NH4(+) + H2O2 + 6-amino-2-oxohexanoate [peroxisome]. EC 1.4.3.14, 1.4.3.2
- 1,3-Diaminopropane:oxygen oxidoreductase (deaminating) (13DAMPPOX): propane-1,3-diamine + O2 + H2O => NH4(+) + H2O2 + 3-aminopropanal [cytoplasm]. Genes: Aoc2 or Aoc3 or Aoc1. EC 1.4.3.21
- 3-Hydroxykynurenamine:oxygen oxidoreductase(deaminating)(flavin-containing) (3HXKYNOXDA): H(+) + 3-hydroxykynurenamine + O2 => NH4(+) + H2O2 + quinoline-4,8-diol [cytoplasm]. Genes: Maob or Maoa. EC 1.4.3.4
- 3-Methoxytyramine:oxygen oxidoreductase (deaminating) (3MOXTYROX): 3-methoxytyramine + O2 + H2O => (4-hydroxy-3-methoxyphenyl)acetaldehyde + NH4(+) + H2O2 [cytoplasm]. Genes: Maob or Maoa. EC 1.4.3.4
- 4-[(1R)-2-Amino-1-hydroxyethyl]-1,2-benzenediol:oxygen oxidoreductase(deaminating)(flavin-containing) (41R2A1H12BOOX): (R)-noradrenaline + O2 + H2O => (R)-3,4-dihydroxymandelaldehyde + NH4(+) + H2O2 [cytoplasm]. Genes: Maob or Maoa. EC 1.4.3.4
- 4-(2-Aminoethyl)-1,2-benzenediol:oxygen oxidoreductase(deaminating)(flavin-containing) (42A12BOOX): dopamine + O2 + H2O => 3,4-dihydroxyphenylacetaldehyde + NH4(+) + H2O2 [cytoplasm]. Genes: Maob or Aoc2 or Aoc3 or Maoa or Aoc1. EC 1.4.3.21, 1.4.3.4
- 5-Hydroxytryptamine:oxygen oxidoreductase(deaminating)(flavin-containing) (5HOXINOXDA): serotonin + O2 + H2O => (5-hydroxyindol-3-yl)acetaldehyde + NH4(+) + H2O2 [cytoplasm]. Genes: Maob or Maoa. EC 1.4.3.21, 1.4.3.4
- 5-Hydroxykynurenamine:oxygen oxidoreductase(deaminating)(flavin-containing) (5HXKYNOXDA): 5-hydroxykynurenamine + O2 => NH4(+) + H2O2 + quinoline-4,6-diol [cytoplasm]. Genes: Maob or Maoa. EC 1.4.3.4
- Aminoacetone:oxygen oxidoreductase(deaminating)(flavin-containing) (AACTOOR): aminoacetone + O2 + H2O => methylglyoxal + NH4(+) + H2O2 [cytoplasm]. Genes: Aoc3. EC 1.4.3.21
- HISTASE (HISTASE): histamine + O2 + H2O => imidazole-4-acetaldehyde + NH4(+) + H2O2 [cytoplasm]. Genes: Aoc2 or Aoc1. EC 1.4.3.22
- N acetylputrescine oxygen oxireductase deaminating (APRTO2): N-acetylputrescine + O2 + H2O => 4-acetamidobutanal + NH4(+) + H2O2 [cytoplasm]. Genes: Maob or Maoa. EC 1.4.3.4
- D-Alanine Oxidase (x) (DALAOXx): D-alanine + O2 + H2O => pyruvate + NH4(+) + H2O2 [peroxisome]. Genes: Dao. EC 1.4.3.3
- D-arginine oxidase, perixosomal (DARGOp): D-arginine + O2 + H2O => 5-guanidino-2-oxopentanoate + NH4(+) + H2O2 [peroxisome]. Genes: Dao. EC 1.4.3.3
- D-aspartate oxidase, peroxisomal (DASPO1p): O2 + D-aspartate + H2O => oxaloacetate + NH4(+) + H2O2 [peroxisome]. Genes: Ddo. EC 1.4.3.1
- D-ornithine oxidase, perixosomal (DORNOp): D-ornithine + O2 + H2O => 5-amino-2-oxopentanoate + NH4(+) + H2O2 [peroxisome]. Genes: Dao. EC 1.4.3.3
